Fatty acid elongation in Sinorhizobium americanum
Subsystem of KBase model GCF_001889105.1, a genome-scale metabolic model of Sinorhizobium americanum. It holds 17 reactions and 12 genes.
The model file names no subsystems; reactions are grouped by the subsystem or pathway that their identifiers have in BiGG, VMH, KEGG or MetaCyc, so a group may be only a fragment of its pathway.

- NAD + (S)-3-Hydroxyhexadecanoyl-CoA <-> NADH + H+ + 3-Oxopalmitoyl-CoA in the cytosol. (S)-3-Hydroxyhexadecanoyl-CoA:NAD+ oxidoreductase (EC 1.1.1.211, 1.1.1.35), encoded by SAMCFNEI73_RS02535 and SAMCFNEI73_RS12105 and SAMCFNEI73_RS13955 and SAMCFNEI73_RS31355. KEGG R04737.
- Acetyl-CoA + Myristoyl-CoA <-> CoA + 3-Oxopalmitoyl-CoA in the cytosol. myristoyl-CoA:acetylCoA C-myristoyltransferase (EC 2.3.1.155, 2.3.1.16), encoded by SAMCFNEI73_RS16140 and SAMCFNEI73_RS04455 and SAMCFNEI73_RS02540. KEGG R03991.
- Acetyl-CoA + Hexanoyl-CoA <-> CoA + 3-Oxooctanoyl-CoA in the cytosol. Hexanoyl-CoA:acetyl-CoA C-acyltransferase (EC 2.3.1.16), encoded by SAMCFNEI73_RS04455 and SAMCFNEI73_RS16140 and SAMCFNEI73_RS02540. KEGG R04747.
- NAD + (S)-Hydroxyoctanoyl-CoA <-> NADH + H+ + 3-Oxooctanoyl-CoA in the cytosol. (S)-Hydroxyoctanoyl-CoA:NAD+ oxidoreductase (EC 1.1.1.211, 1.1.1.35), encoded by SAMCFNEI73_RS02535 and SAMCFNEI73_RS31355 and SAMCFNEI73_RS12105 and SAMCFNEI73_RS13955. KEGG R04745.
- (S)-Hydroxydecanoyl-CoA <-> H2O + (2E)-Decenoyl-CoA in the cytosol. (S)-Hydroxydecanoyl-CoA hydro-lyase (EC 4.2.1.17, 4.2.1.74), encoded by SAMCFNEI73_RS13955 and SAMCFNEI73_RS12105 and SAMCFNEI73_RS04380 and SAMCFNEI73_RS28810 and SAMCFNEI73_RS06490. KEGG R04744.
- (S)-3-Hydroxydodecanoyl-CoA <-> H2O + (2E)-Dodecenoyl-CoA in the cytosol. (S)-3-Hydroxydodecanoyl-CoA hydro-lyase (EC 4.2.1.17, 4.2.1.74), encoded by SAMCFNEI73_RS13955 and SAMCFNEI73_RS12105 and SAMCFNEI73_RS04380 and SAMCFNEI73_RS28810 and SAMCFNEI73_RS06490. KEGG R04170.
- NAD + (S)-3-Hydroxytetradecanoyl-CoA <-> NADH + H+ + 3-Oxotetradecanoyl-CoA in the cytosol. (S)-3-Hydroxytetradecanoyl-CoA:NAD+ oxidoreductase (EC 1.1.1.211, 1.1.1.35), encoded by SAMCFNEI73_RS02535 and SAMCFNEI73_RS31355 and SAMCFNEI73_RS12105 and SAMCFNEI73_RS13955. KEGG R04739.
- Acetyl-CoA + Lauroyl-CoA <-> CoA + 3-Oxotetradecanoyl-CoA in the cytosol. Lauroyl-CoA:acetyl-CoA C-acyltransferase (EC 2.3.1.16), encoded by SAMCFNEI73_RS04455 and SAMCFNEI73_RS16140 and SAMCFNEI73_RS02540. KEGG R03858.
- (S)-3-Hydroxyhexadecanoyl-CoA <-> H2O + (2E)-Hexadecenoyl-CoA in the cytosol. (S)-3-Hydroxyhexadecanoyl-CoA hydro-lyase (EC 4.2.1.17, 4.2.1.74), encoded by SAMCFNEI73_RS13955 and SAMCFNEI73_RS12105 and SAMCFNEI73_RS04380 and SAMCFNEI73_RS28810 and SAMCFNEI73_RS06490. KEGG R04738.
- NAD + (S)-Hydroxydecanoyl-CoA <-> NADH + H+ + 3-Oxodecanoyl-CoA in the cytosol. (S)-Hydroxydecanoyl-CoA:NAD+ oxidoreductase (EC 1.1.1.211, 1.1.1.35), encoded by SAMCFNEI73_RS02535 and SAMCFNEI73_RS12105 and SAMCFNEI73_RS13955 and SAMCFNEI73_RS31355. KEGG R04743.
- Acetyl-CoA + Octanoyl-CoA <-> CoA + 3-Oxodecanoyl-CoA in the cytosol. Octanoyl-CoA:acetyl-CoA C-acyltransferase (EC 2.3.1.16), encoded by SAMCFNEI73_RS16140 and SAMCFNEI73_RS04455 and SAMCFNEI73_RS02540. KEGG R03778.
- (S)-Hydroxyoctanoyl-CoA <-> H2O + (2E)-Octenoyl-CoA in the cytosol. (S)-Hydroxyoctanoyl-CoA hydro-lyase (EC 4.2.1.17, 4.2.1.74), encoded by SAMCFNEI73_RS13955 and SAMCFNEI73_RS04380 and SAMCFNEI73_RS12105 and SAMCFNEI73_RS28810 and SAMCFNEI73_RS06490. KEGG R04746.
- Acetyl-CoA + Decanoyl-CoA <-> CoA + 3-Oxododecanoyl-CoA in the cytosol. Decanoyl-CoA:acetyl-CoA C-acyltransferase (EC 2.3.1.16), encoded by SAMCFNEI73_RS16140 and SAMCFNEI73_RS04455 and SAMCFNEI73_RS02540. KEGG R04742.
- NAD + (S)-3-Hydroxydodecanoyl-CoA <-> NADH + H+ + 3-Oxododecanoyl-CoA in the cytosol. (S)-3-Hydroxydodecanoyl-CoA:NAD+ oxidoreductase (EC 1.1.1.211, 1.1.1.35), encoded by SAMCFNEI73_RS02535 and SAMCFNEI73_RS12105 and SAMCFNEI73_RS31355 and SAMCFNEI73_RS13955. KEGG R04741.
- NAD + (S)-Hydroxyhexanoyl-CoA <-> NADH + H+ + 3-Oxohexanoyl-CoA in the cytosol. (S)-Hydroxyhexanoyl-CoA:NAD+ oxidoreductase (EC 1.1.1.211, 1.1.1.35), encoded by SAMCFNEI73_RS02535 and SAMCFNEI73_RS12105 and SAMCFNEI73_RS13955 and SAMCFNEI73_RS31355. KEGG R04748.
- Acetyl-CoA + Butyryl-CoA <-> CoA + 3-Oxohexanoyl-CoA in the cytosol. butanoyl-CoA:acetyl-CoA C-butanoyltransferase (EC 2.3.1.16, 2.3.1.9), encoded by (SAMCFNEI73_RS16140 and SAMCFNEI73_RS04455 and SAMCFNEI73_RS02540) or (SAMCFNEI73_RS24070 and SAMCFNEI73_RS04455 and SAMCFNEI73_RS17440 and SAMCFNEI73_RS02540 and SAMCFNEI73_RS16140). KEGG R01177.
- (S)-3-Hydroxytetradecanoyl-CoA <-> H2O + (2E)-Tetradecenoyl-CoA in the cytosol. (S)-3-Hydroxytetradecanoyl-CoA hydro-lyase (EC 4.2.1.17, 4.2.1.74), encoded by SAMCFNEI73_RS13955 and SAMCFNEI73_RS12105 and SAMCFNEI73_RS04380 and SAMCFNEI73_RS28810 and SAMCFNEI73_RS06490. KEGG R04740.